L-valine biosynthesis in Roseovarius azorensis

Class: Amino-acid biosynthesis. Proteins placed by automatic annotation (unreviewed entries).

Sub-pathway: L-valine from pyruvate
Step 1 of 4: acetolactate synthase (EC 2.2.1.6). Genes: SAMN05443999_101485 (A0A1H7H8Y1), SAMN05443999_101486 (A0A1H7H9H9)
  2 pyruvate + H(+) = (2S)-2-acetolactate + CO2 [RHEA:25249]
Step 2 of 4: ketol-acid reductoisomerase (NADP(+)) (EC 1.1.1.86); ketol-acid reductoisomerase [NAD(P)(+)] (EC 1.1.1.383). Genes: ilvC (SAMN05443999_104104, A0A1H7NDT9)
  (2R)-2,3-dihydroxy-3-methylbutanoate + NADP(+) = (2S)-2-acetolactate + NADPH + H(+) [RHEA:22068]
  (2R,3R)-2,3-dihydroxy-3-methylpentanoate + NADP(+) = (S)-2-ethyl-2-hydroxy-3-oxobutanoate + NADPH + H(+) [RHEA:13493]
Step 3 of 4: dihydroxy-acid dehydratase (EC 4.2.1.9). Genes: ilvD (SAMN05443999_106108, A0A1H7RAA7)
  (2R)-2,3-dihydroxy-3-methylbutanoate = 3-methyl-2-oxobutanoate + H2O [RHEA:24809]
  (2R,3R)-2,3-dihydroxy-3-methylpentanoate = (S)-3-methyl-2-oxopentanoate + H2O [RHEA:27694]
Step 3 of 4: dihydroxy-acid dehydratase (EC 4.2.1.9). Genes: ilvD (SAMN05443999_105254, A0A1H7QF18)
  (2R,3R)-2,3-dihydroxy-3-methylpentanoate = (S)-3-methyl-2-oxopentanoate + H2O [RHEA:27694]
  (2R)-2,3-dihydroxy-3-methylbutanoate = 3-methyl-2-oxobutanoate + H2O [RHEA:24809]
Step 4 of 4: branched-chain-amino-acid transaminase (EC 2.6.1.42). Genes: ilvE (SAMN05443999_11121, A0A1H7UVA7)
  L-valine + 2-oxoglutarate = 3-methyl-2-oxobutanoate + L-glutamate [RHEA:24813]
  L-leucine + 2-oxoglutarate = 4-methyl-2-oxopentanoate + L-glutamate [RHEA:18321]
  L-isoleucine + 2-oxoglutarate = (S)-3-methyl-2-oxopentanoate + L-glutamate [RHEA:24801]
